# Coenzyme metabolism > NAD/NADP biosynthesis > Preiss-Handler salvage pathway > nicotinamidase (NIC)

Organism: Amborella trichopoda
Source: MapMan bin assignment (PLAZA 5.0)

Genes assigned to this bin (3):
- ATR0618G206
- ATR0767G227
- ATR0752G207

Identifier: 7.9.2.1
Parent bin: Coenzyme metabolism > NAD/NADP biosynthesis > Preiss-Handler salvage pathway
